Organism: Caballeronia sordidicola. Proteins placed by automatic annotation (unreviewed entries).

Sub-pathway: glycolate from 2-phosphoglycolate
Step 1 of 1: phosphoglycolate phosphatase (EC 3.1.3.18). Genes: AWB64_05927 (A0A158IDD0), BSU04_16085 (A0A226X2I0), PAMC26510_15940 (A0A242MSR2)
  2-phosphoglycolate + H2O = glycolate + phosphate [RHEA:14369]

Pathway: glycolate biosynthesis (organic acid metabolism) in Caballeronia sordidicola.
